# desmosterolosis pathway

Organism: Canis lupus familiaris
Source: Rat Genome Database Pathway Ontology annotations
Evidence codes: ISO sequence orthology

A rare autosomal recessive disorder likely resulting from alteration in cholesterol metabolism. Desmosterol, a precursor of cholesterol, is present in elevated amounts.

Genes annotated directly: ISO from SMPDB (22):
- DHCR24 (24-dehydrocholesterol reductase)
- MVK (mevalonate kinase)
- ACAT2 (acetyl-CoA acetyltransferase 2)
- LIPA (lipase A, lysosomal acid type)
- LSS (lanosterol synthase)
- HMGCR (3-hydroxy-3-methylglutaryl-CoA reductase)
- SC5D (sterol-C5-desaturase)
- MVD (mevalonate diphosphate decarboxylase)
- CYP51A1 (cytochrome P450 family 51 subfamily A member 1)
- GGPS1 (geranylgeranyl diphosphate synthase 1)
- NSDHL (NAD(P) dependent 3-beta-hydroxysteroid dehydrogenase NSDHL)
- HMGCS1 (3-hydroxy-3-methylglutaryl-CoA synthase 1)
- FDFT1 (farnesyl-diphosphate farnesyltransferase 1)
- EBP (EBP cholestenol delta-isomerase)
- PMVK (phosphomevalonate kinase)
- SQLE (squalene epoxidase)
- FDPS (farnesyl diphosphate synthase)
- TM7SF2 (transmembrane 7 superfamily member 2)
- SOAT1 (sterol O-acyltransferase 1)
- MSMO1 (methylsterol monooxygenase 1)
- IDI1 (isopentenyl-diphosphate delta isomerase 1)
- HSD17B7 (hydroxysteroid 17-beta dehydrogenase 7)

Identifier: PW:0002106
Synonyms: desmosterolosis disease pathway
Parent terms: is a inborn error of lipid metabolism pathway
